# Protein biosynthesis > organelle machinery > plastidial ribosome > plastidial ribosome-associated proteins > ribosome biogenesis factor (RBF1)

Organism: Brassica napus
Source: MapMan bin assignment (PLAZA 5.0)

Genes assigned to this bin (4):
A01p03780, A03p63110, C01p04060, C07p60740

Identifier: 17.7.2.3.6
Parent bin: Protein biosynthesis > organelle machinery > plastidial ribosome > plastidial ribosome-associated proteins
